Isoprenoid biosynthesis in Variibacter gotjawalensis GJW-30

Genome GCF_002355335.1 (Alphaproteobacteria); 12 of 18 orthologous groups present.

- GlpA, Glycerol-3-phosphate dehydrogenase (COG0578; EC 1.1.5.3): GJW30_RS02320 (WP_096351145.1, 495 aa)
  a quinone + sn-glycerol 3-phosphate = dihydroxyacetone phosphate + a quinol
- GpsA, Glycerol-3-phosphate dehydrogenase (COG0240; EC 1.1.1.94): GJW30_RS00215 (WP_096358566.1, 327 aa)
  (1) sn-glycerol 3-phosphate + NAD(+) = dihydroxyacetone phosphate + NADH + H(+). (2) sn-glycerol 3-phosphate + NADP(+) = dihydroxyacetone phosphate + NADPH + H(+)
- GldA, Glycerol dehydrogenase (COG0371; EC 1.1.1.6): GJW30_RS02675 (WP_096351305.1, 356 aa)
  glycerol + NAD(+) = dihydroxyacetone + NADH + H(+)
- PksG, 3-hydroxy-3-methylglutaryl CoA synthase (COG3425; EC 2.3.3.10): GJW30_RS19675 (WP_096358094.1, 481 aa)
  acetoacetyl-CoA + acetyl-CoA + H2O = (3S)-3-hydroxy-3-methylglutaryl-CoA + CoA + H(+)
- LldD, Isopentenyl-diphosphate delta-isomerase (COG1304; EC 5.3.3.2): GJW30_RS03835 (WP_096358642.1, 392 aa), GJW30_RS06565 (WP_096353223.1, 384 aa), GJW30_RS13215 (WP_165391625.1, 368 aa), GJW30_RS18950 (WP_096358926.1, 379 aa)
  isopentenyl diphosphate = dimethylallyl diphosphate
- Dxr, 1-deoxy-D-xylulose 5-phosphate reductoisomerase (COG0743; EC 1.1.1.267): GJW30_RS14025 (WP_096356346.1, 399 aa)
  2-C-methyl-D-erythritol 4-phosphate + NADP(+) = 1-deoxy-D-xylulose 5-phosphate + NADPH + H(+)
- IspA, Geranylgeranyl pyrophosphate synthase (COG0142; EC 2.5.1.10): GJW30_RS07940 (WP_096353907.1, 336 aa), GJW30_RS10685 (WP_096355122.1, 314 aa)
  isopentenyl diphosphate + (2E)-geranyl diphosphate = (2E,6E)-farnesyl diphosphate + diphosphate
- IspD, 2-C-methyl-D-erythritol 4-phosphate cytidylyltransferase (COG1211; EC 2.7.7.60): GJW30_RS14920 (WP_096358853.1, 391 aa)
  2-C-methyl-D-erythritol 4-phosphate + CTP + H(+) = 4-CDP-2-C-methyl-D-erythritol + diphosphate
- IspE, 4-diphosphocytidyl-2-C-methyl-D-erythritol 2-phosphate synthase (COG1947; EC 2.7.1.148): GJW30_RS07930 (WP_096353901.1, 287 aa)
  4-CDP-2-C-methyl-D-erythritol + ATP = 4-CDP-2-C-methyl-D-erythritol 2-phosphate + ADP + H(+)
- IspF, 2-C-methyl-D-erythritol 2,4-cyclodiphosphate synthase (COG0245; EC 4.6.1.12): GJW30_RS14920 (WP_096358853.1, 391 aa)
  4-CDP-2-C-methyl-D-erythritol 2-phosphate = 2-C-methyl-D-erythritol 2,4-cyclic diphosphate + CMP
- IspG, 4-hydroxy-3-methylbut-2-enyl diphosphate synthase IspG/GcpE (COG0821; EC 1.17.7.1;EC 1.17.7.3): GJW30_RS02170 (WP_096358607.1, 427 aa)
  (2E)-4-hydroxy-3-methylbut-2-enyl diphosphate + 2 oxidized [2Fe-2S]-[ferredoxin] + H2O = 2-C-methyl-D-erythritol 2,4-cyclic diphosphate + 2 reduced [2Fe-2S]-[ferredoxin] + H(+); (2E)-4-hydroxy-3-methylbut-2-enyl diphosphate + oxidized [flavodoxin] + H2O + 2 H(+) = 2-C-methyl-D-erythritol 2,4-cyclic diphosphate + reduced [flavodoxin]
- IspH, 4-Hydroxy-3-methylbut-2-enyl diphosphate reductase IspH (COG0761; EC 1.17.7.4): GJW30_RS10725 (WP_096355136.1, 318 aa), GJW30_RS12755 (WP_096355889.1, 329 aa)
  (1) isopentenyl diphosphate + 2 oxidized [2Fe-2S]-[ferredoxin] + H2O = (2E)-4-hydroxy-3-methylbut-2-enyl diphosphate + 2 reduced [2Fe-2S]-[ferredoxin] + 2 H(+). (2) dimethylallyl diphosphate + 2 oxidized [2Fe-2S]-[ferredoxin] + H2O = (2E)-4-hydroxy-3-methylbut-2-enyl diphosphate + 2 reduced [2Fe-2S]-[ferredoxin] + 2 H(+)
Not found in this genome: DAK1 (COG2376), HMG1 (COG1257), ERG12 (COG1577), ERG8 (COG3890), MVD1 (COG3407), Idi (COG1443)
